IMP biosynthesis via salvage pathway in Aureococcus anophagefferens

Class: Purine metabolism. Proteins placed by automatic annotation (unreviewed entries).

Sub-pathway: IMP from hypoxanthine
Step 1 of 1: hypoxanthine phosphoribosyltransferase (EC 2.4.2.8). Genes: AURANDRAFT_25241 (F0Y7F8)
  IMP + diphosphate = hypoxanthine + 5-phospho-alpha-D-ribose 1-diphosphate [RHEA:17973]

Not placed at a step:
Other members. Genes: AURANDRAFT_61339 (F0XY00)
